Organism: Micromonospora rifamycinica. Proteins placed by automatic annotation (unreviewed entries).

Sub-pathway: 7,8-diaminononanoate from 8-amino-7-oxononanoate (SAM route)
Step 1 of 1: adenosylmethionine--8-amino-7-oxononanoate transaminase (EC 2.6.1.62). Genes: bioA (GA0070623_5837, A0A109IJI9)
  (8S)-8-amino-7-oxononanoate + S-adenosyl-L-methionine = S-adenosyl-4-methylsulfanyl-2-oxobutanoate + (7R,8S)-7,8-diammoniononanoate [RHEA:16861]

Sub-pathway: biotin from 7,8-diaminononanoate
Step 1 of 2: dethiobiotin synthase (EC 6.3.3.3). Genes: bioD (GA0070623_2011, A0A1C5I1R1)
  (7R,8S)-7,8-diammoniononanoate + CO2 + ATP = (4R,5S)-dethiobiotin + ADP + phosphate + 3 H(+) [RHEA:15805]
Step 2 of 2: biotin synthase (EC 2.8.1.6). Genes: bioB (GA0070623_2013, A0A125Q0P6)
  (4R,5S)-dethiobiotin + (sulfur carrier)-SH + 2 reduced [2Fe-2S]-[ferredoxin] + 2 S-adenosyl-L-methionine = (sulfur carrier)-H + biotin + 2 5'-deoxyadenosine + 2 L-methionine + 2 oxidized [2Fe-2S]-[ferredoxin] [RHEA:22060]

Pathway: biotin biosynthesis (cofactor biosynthesis) in Micromonospora rifamycinica.
